# PLA2G7
Organism: Homo sapiens
Evidence: text mining, prediction, high-throughput screens or automatic expansion of pathway diagrams; not curated as such by hand
Identifier: Q13093
Protein name: Platelet-activating factor acetylhydrolase

Text-mined or predicted regulation:
- Transcription factors without a cited paper, each regulates transcription of PLA2G7: CTCF, EGR1, FOXA1, GATA2, HNF4A, STAT1 [PAZAR, DoRothEA confidence D]; PCGF2 [ReMap, DoRothEA confidence D]; SPI1 [ARACNe-GTEx, PAZAR, DoRothEA confidence D]